Organism: Phototrophicus methaneseepsis. Proteins placed by automatic annotation (unreviewed entries).

Sub-pathway: L-tryptophan from chorismate
Step 1 of 5: anthranilate synthase (EC 4.1.3.27). Genes: trpE (G4Y79_13715, A0A7S8E5J0)
  chorismate + L-glutamine = anthranilate + pyruvate + L-glutamate + H(+) [RHEA:21732]
Step 2 of 5: anthranilate phosphoribosyltransferase (EC 2.4.2.18). Genes: trpD (G4Y79_13740, A0A7S8E5J9)
  N-(5-phospho-beta-D-ribosyl)anthranilate + diphosphate = 5-phospho-alpha-D-ribose 1-diphosphate + anthranilate [RHEA:11768]
Step 3 of 5: phosphoribosylanthranilate isomerase (EC 5.3.1.24). Genes: trpF (G4Y79_13750, A0A7S8IDG6)
  N-(5-phospho-beta-D-ribosyl)anthranilate = 1-(2-carboxyphenylamino)-1-deoxy-D-ribulose 5-phosphate [RHEA:21540]
Step 4 of 5: indole-3-glycerol-phosphate synthase (EC 4.1.1.48). Genes: G4Y79_23950 (A0A7S8E983), trpC (G4Y79_13745, A0A7S8ICQ3)
  1-(2-carboxyphenylamino)-1-deoxy-D-ribulose 5-phosphate + H(+) = (1S,2R)-1-C-(indol-3-yl)glycerol 3-phosphate + CO2 + H2O [RHEA:23476]
Step 5 of 5: tryptophan synthase (EC 4.2.1.20). Genes: trpA (G4Y79_13770, A0A7S8E5I9), trpB (G4Y79_08585, A0A7S8ECG5), trpB (G4Y79_13760, A0A7S8IBS1)
  (1S,2R)-1-C-(indol-3-yl)glycerol 3-phosphate + L-serine = D-glyceraldehyde 3-phosphate + L-tryptophan + H2O [RHEA:10532]

Pathway: L-tryptophan biosynthesis (amino-acid biosynthesis) in Phototrophicus methaneseepsis.
